Organism: Legionella antarctica. Proteins placed by automatic annotation (unreviewed entries).

Member: ribonucleoside-diphosphate reductase (EC 1.17.4.1). Genes: nrdB (TUM19329_21960, A0A6F8T570), nrdA (TUM19329_21950, A0A6F8T575)
  a 2'-deoxyribonucleoside 5'-diphosphate + [thioredoxin]-disulfide + H2O = a ribonucleoside 5'-diphosphate + [thioredoxin]-dithiol [RHEA:23252]

Pathway: DNA replication (genetic information processing) in Legionella antarctica.
